Organism: Burkholderia reimsis. Proteins placed by automatic annotation (unreviewed entries).

Sub-pathway: protoheme from protoporphyrin-IX
Step 1 of 1: protoporphyrin ferrochelatase (EC 4.98.1.1); coproporphyrin ferrochelatase (EC 4.99.1.9). Genes: hemH (DPV79_28425, A0A365QN70)
  heme b + 2 H(+) = protoporphyrin IX + Fe(2+) [RHEA:22584]
  Fe-coproporphyrin III + 2 H(+) = coproporphyrin III + Fe(2+) [RHEA:49572]

Not placed at a step:
Other members. Genes: DPV79_31210 (A0A365QNI4)

Pathway: protoheme biosynthesis (porphyrin-containing compound metabolism) in Burkholderia reimsis.
